Glycine cleavage in Petrotoga mobilis SJ95

Genome GCF_000018605.1 (Thermotogota); 5 of 5 orthologous groups present.

- GcvP1, Glycine cleavage system protein P (pyridoxal-binding), N-terminal domain (COG0403; EC 1.4.4.2): PMOB_RS09840 (WP_012209697.1, 448 aa)
- GcvP2, Glycine cleavage system protein P (pyridoxal-binding), C-terminal domain (COG1003; EC 1.4.4.2): PMOB_RS09845 (WP_012209698.1, 478 aa)
- GcvT, Glycine cleavage system protein T (aminomethyltransferase) (COG0404; EC 2.1.2.10): PMOB_RS09835 (WP_012209696.1, 441 aa)
- GcvH, Glycine cleavage system protein H (lipoate-binding) (COG0509): PMOB_RS01255 (WP_012208095.1, 116 aa)
- Lpd, Dihydrolipoyl dehydrogenase (COG1249; EC 1.8.1.4): PMOB_RS01460 (WP_012208131.1, 405 aa), PMOB_RS04335 (WP_012208666.1, 451 aa)
